Organism: Glycine max
Source: MapMan bin assignment (PLAZA 5.0)

Genes assigned to this bin (2):
- LOC100777178 (regulatory-associated protein of TOR 1)
- LOC100779159 (regulatory-associated protein of TOR 1)

MapMan bin: Multi-process regulation > TOR (Target Of Rapamycin) signalling > TORC complex > regulatory component RAPTOR
Identifier: 27.10.1.2
Parent bin: Multi-process regulation > TOR (Target Of Rapamycin) signalling > TORC complex
